L-methionine biosynthesis via de novo pathway in Pilimelia anulata

Class: Amino-acid biosynthesis. Proteins placed by automatic annotation (unreviewed entries).

Sub-pathway: L-homoserine from L-aspartate
Step 1 of 3: aspartate kinase (EC 2.7.2.4). Genes: GCM10010123_44550 (A0A8J3FGH1)
  L-aspartate + ATP = 4-phospho-L-aspartate + ADP [RHEA:23776]
Step 2 of 3: aspartate-semialdehyde dehydrogenase (EC 1.2.1.11). Genes: asd (GCM10010123_35290, A0A8J3BDC7), asd (GCM10010123_44560, A0A8J3FD62)
  L-aspartate 4-semialdehyde + phosphate + NADP(+) = 4-phospho-L-aspartate + NADPH + H(+) [RHEA:24284]
Step 3 of 3: homoserine dehydrogenase (EC 1.1.1.3). Genes: GCM10010123_29970 (A0A8J3BD00), thrA (GCM10010123_11120, A0A8J3F854)
  L-homoserine + NAD(+) = L-aspartate 4-semialdehyde + NADH + H(+) [RHEA:15757]
  L-homoserine + NADP(+) = L-aspartate 4-semialdehyde + NADPH + H(+) [RHEA:15761]

Sub-pathway: L-methionine from L-homocysteine (MetE route)
Step 1 of 1: 5-methyltetrahydropteroyltriglutamate--homocysteine S-methyltransferase (EC 2.1.1.14). Genes: metE (GCM10010123_37230, A0A8J3BHH2)
  5-methyltetrahydropteroyltri-L-glutamate + L-homocysteine = tetrahydropteroyltri-L-glutamate + L-methionine [RHEA:21196]

Sub-pathway: L-methionine from L-homocysteine (MetH route)
Step 1 of 1: methionine synthase (EC 2.1.1.13). Genes: metH (GCM10010123_35020, A0A8J3FAS7)
  (6S)-5-methyl-5,6,7,8-tetrahydrofolate + L-homocysteine = (6S)-5,6,7,8-tetrahydrofolate + L-methionine [RHEA:11172]
